A KEGG organism pathway
Organism: Chitinophaga oryzae (Prokaryotes > Bacteria > Bacteroidota > Chitinophaga)
Derived from the reference map by orthology, which does not show that the pathway is active here.

Reaction sequence 1 (genes listed for only part of it)
Step 1: Palmitoyl-CoA => trans-Hexadec-2-enoyl-CoA. Reaction R01279. No gene is listed for this step.
Step 2: trans-Hexadec-2-enoyl-CoA <=> (S)-3-Hydroxyhexadecanoyl-CoA. (S)-3-Hydroxyhexadecanoyl-CoA <=> trans-Hexadec-2-enoyl-CoA + H2O (R04738, EC 4.2.1.17). Catalysed by enoyl-CoA hydratase: HF329_16480.
Step 3: (S)-3-Hydroxyhexadecanoyl-CoA <=> 3-Oxopalmitoyl-CoA. (S)-3-Hydroxyhexadecanoyl-CoA + NAD+ <=> 3-Oxopalmitoyl-CoA + NADH + H+ (R04737, EC 1.1.1.35). Catalysed by 3-hydroxyacyl-CoA dehydrogenase: HF329_29565.
Step 4: 3-Oxopalmitoyl-CoA <=> Tetradecanoyl-CoA + Acetyl-CoA. Tetradecanoyl-CoA + Acetyl-CoA <=> CoA + 3-Oxopalmitoyl-CoA (R03991, EC 2.3.1.16). Catalysed by acetyl-CoA acyltransferase: HF329_29370.
Step 5: Tetradecanoyl-CoA => trans-Tetradec-2-enoyl-CoA. Reaction R03990. No gene is listed for this step.
Step 6: trans-Tetradec-2-enoyl-CoA <=> (S)-3-Hydroxytetradecanoyl-CoA. (S)-3-Hydroxytetradecanoyl-CoA <=> trans-Tetradec-2-enoyl-CoA + H2O (R04740, EC 4.2.1.17). Catalysed by enoyl-CoA hydratase: HF329_16480.
Step 7: (S)-3-Hydroxytetradecanoyl-CoA <=> 3-Oxotetradecanoyl-CoA. (S)-3-Hydroxytetradecanoyl-CoA + NAD+ <=> 3-Oxotetradecanoyl-CoA + NADH (R04739, EC 1.1.1.35). Catalysed by 3-hydroxyacyl-CoA dehydrogenase: HF329_29565.
Step 8: 3-Oxotetradecanoyl-CoA <=> Lauroyl-CoA + Acetyl-CoA. Lauroyl-CoA + Acetyl-CoA <=> CoA + 3-Oxotetradecanoyl-CoA (R03858, EC 2.3.1.16). Catalysed by acetyl-CoA acyltransferase: HF329_29370.
Step 9: Lauroyl-CoA => 2-trans-Dodecenoyl-CoA. Reaction R03857. No gene is listed for this step.
Step 10: 2-trans-Dodecenoyl-CoA <=> (S)-3-Hydroxydodecanoyl-CoA. (S)-3-Hydroxydodecanoyl-CoA <=> 2-trans-Dodecenoyl-CoA + H2O (R04170, EC 4.2.1.17). Catalysed by enoyl-CoA hydratase: HF329_16480.
Step 11: (S)-3-Hydroxydodecanoyl-CoA <=> 3-Oxododecanoyl-CoA. (S)-3-Hydroxydodecanoyl-CoA + NAD+ <=> 3-Oxododecanoyl-CoA + NADH + H+ (R04741, EC 1.1.1.35). Catalysed by 3-hydroxyacyl-CoA dehydrogenase: HF329_29565.
Step 12: 3-Oxododecanoyl-CoA <=> Decanoyl-CoA + Acetyl-CoA. Decanoyl-CoA + Acetyl-CoA <=> CoA + 3-Oxododecanoyl-CoA (R04742, EC 2.3.1.16). Catalysed by acetyl-CoA acyltransferase: HF329_29370.
Step 13: Decanoyl-CoA => trans-Dec-2-enoyl-CoA. Reaction R04754. No gene is listed for this step.
Step 14: trans-Dec-2-enoyl-CoA <=> (S)-Hydroxydecanoyl-CoA. (S)-Hydroxydecanoyl-CoA <=> trans-Dec-2-enoyl-CoA + H2O (R04744, EC 4.2.1.17). Catalysed by enoyl-CoA hydratase: HF329_16480.
Step 15: (S)-Hydroxydecanoyl-CoA <=> 3-Oxodecanoyl-CoA. (S)-Hydroxydecanoyl-CoA + NAD+ <=> 3-Oxodecanoyl-CoA + NADH + H+ (R04743, EC 1.1.1.35). Catalysed by 3-hydroxyacyl-CoA dehydrogenase: HF329_29565.
Step 16: 3-Oxodecanoyl-CoA <=> Octanoyl-CoA + Acetyl-CoA. Octanoyl-CoA + Acetyl-CoA <=> CoA + 3-Oxodecanoyl-CoA (R03778, EC 2.3.1.16). Catalysed by acetyl-CoA acyltransferase: HF329_29370.
Step 17: Octanoyl-CoA => trans-Oct-2-enoyl-CoA. Reaction R03777. No gene is listed for this step.
Step 18: trans-Oct-2-enoyl-CoA <=> (S)-3-Hydroxyoctanoyl-CoA. (S)-3-Hydroxyoctanoyl-CoA <=> trans-Oct-2-enoyl-CoA + H2O (R04746, EC 4.2.1.17). Catalysed by enoyl-CoA hydratase: HF329_16480.
Step 19: (S)-3-Hydroxyoctanoyl-CoA <=> 3-Oxooctanoyl-CoA. (S)-3-Hydroxyoctanoyl-CoA + NAD+ <=> 3-Oxooctanoyl-CoA + NADH + H+ (R04745, EC 1.1.1.35). Catalysed by 3-hydroxyacyl-CoA dehydrogenase: HF329_29565.
Step 20: 3-Oxooctanoyl-CoA <=> Hexanoyl-CoA + Acetyl-CoA. Hexanoyl-CoA + Acetyl-CoA <=> CoA + 3-Oxooctanoyl-CoA (R04747, EC 2.3.1.16). Catalysed by acetyl-CoA acyltransferase: HF329_29370.
Step 21: Hexanoyl-CoA => trans-Hex-2-enoyl-CoA. Reaction R04751. No gene is listed for this step.
Step 22: trans-Hex-2-enoyl-CoA <=> (S)-Hydroxyhexanoyl-CoA. (S)-Hydroxyhexanoyl-CoA <=> trans-Hex-2-enoyl-CoA + H2O (R04749, EC 4.2.1.17). Catalysed by enoyl-CoA hydratase: HF329_16480.
Step 23: (S)-Hydroxyhexanoyl-CoA <=> 3-Oxohexanoyl-CoA. (S)-Hydroxyhexanoyl-CoA + NAD+ <=> 3-Oxohexanoyl-CoA + NADH + H+ (R04748, EC 1.1.1.35). Catalysed by 3-hydroxyacyl-CoA dehydrogenase: HF329_29565.
Step 24: 3-Oxohexanoyl-CoA <=> Butanoyl-CoA + Acetyl-CoA. Acetyl-CoA + Butanoyl-CoA <=> CoA + 3-Oxohexanoyl-CoA (R01177, EC 2.3.1.16, 2.3.1.9). Catalysed by acetyl-CoA C-acetyltransferase: HF329_18485, HF329_32650; acetyl-CoA acyltransferase: HF329_29370.
Step 25: Butanoyl-CoA => Crotonoyl-CoA. Reaction R01175. No gene is listed for this step.
Step 26: Crotonoyl-CoA <=> (S)-3-Hydroxybutanoyl-CoA. (S)-3-Hydroxybutanoyl-CoA <=> Crotonoyl-CoA + H2O (R03026, EC 4.2.1.17). Catalysed by enoyl-CoA hydratase: HF329_16480.
Step 27: (S)-3-Hydroxybutanoyl-CoA <=> Acetoacetyl-CoA. (S)-3-Hydroxybutanoyl-CoA + NAD+ <=> Acetoacetyl-CoA + NADH + H+ (R01975, EC 1.1.1.35). Catalysed by 3-hydroxyacyl-CoA dehydrogenase: HF329_29565.
Step 28: Acetoacetyl-CoA <=> Acetyl-CoA. 2 Acetyl-CoA <=> CoA + Acetoacetyl-CoA (R00238, EC 2.3.1.16, 2.3.1.9). Catalysed by acetyl-CoA C-acetyltransferase: HF329_18485, HF329_32650; acetyl-CoA acyltransferase: HF329_29370.

Further reactions
Hexadecanoic acid <=> Palmitoyl-CoA. ATP + Hexadecanoic acid + CoA <=> AMP + Palmitoyl-CoA + Diphosphate (R01280, EC 6.2.1.3). Catalysed by long-chain-fatty-acid---CoA ligase: HF329_10875, HF329_23200.
Glutaryl-CoA => Crotonoyl-CoA. Glutaryl-CoA + FAD <=> FADH2 + Crotonoyl-CoA + CO2 (R02487, EC 1.3.8.6). Catalysed by glutaryl-CoA dehydrogenase: HF329_07710, HF329_18760.
Primary alcohol <=> Aldehyde. Primary alcohol + NAD+ <=> Aldehyde + NADH + H+ (R00623, EC 1.1.1.1). Catalysed by alcohol dehydrogenase, propanol-preferring: HF329_03615.
Aldehyde <=> Fatty acid. Aldehyde + NAD+ + H2O <=> Fatty acid + NADH + H+ (R00631, EC 1.2.1.3). Catalysed by aldehyde dehydrogenase (NAD+): HF329_26925.

Name of this pathway: Fatty acid degradation - Chitinophaga oryzae
KEGG pathway coy00071
Class: Metabolism > Lipid metabolism

Modules complete in this genome
beta-Oxidation, acyl-CoA synthesis (M00086)
